Organism: Glycine max
Source: MapMan bin assignment (MapMan store resource 533)

Cystathionine gamma-synthase (2):
CGS1, CGS2

Cystathionine beta-lyase (2):
LOC100786470, LOC100812354

MapMan bin: Amino acid metabolism > aspartate group amino acid biosynthesis > aspartate-derived amino acids > methionine > transsulfuration pathway
Identifier: 4.2.2.6.1
Parent bin: Amino acid metabolism > aspartate group amino acid biosynthesis > aspartate-derived amino acids > methionine
Child terms with annotated genes: Amino acid metabolism > aspartate group amino acid biosynthesis > aspartate-derived amino acids > methionine > transsulfuration pathway > cystathionine gamma-synthase (2); Amino acid metabolism > aspartate group amino acid biosynthesis > aspartate-derived amino acids > methionine > transsulfuration pathway > cystathionine beta-lyase (2)
